# Caprolactam degradation - Agrobacterium vitis VAT03-9
KEGG pathway avv00930
Organism: Agrobacterium vitis VAT03-9 (Prokaryotes > Bacteria > Alphaproteobacteria > Agrobacterium)
Derived from the reference map by orthology, which does not show that the pathway is active here.
Class: Metabolism > Xenobiotics biodegradation and metabolism

## Reactions
epsilon-Caprolactone => 6-Hydroxyhexanoic acid. epsilon-Caprolactone + H2O <=> 6-Hydroxyhexanoic acid (R03751, EC 3.1.1.17). Catalysed by gluconolactonase: gnl (RvVAT039_40540).
5-Carboxy-2-pentenoyl-CoA => (3S)-3-Hydroxyadipyl-CoA. 5-Carboxy-2-pentenoyl-CoA + H2O <=> (3S)-3-Hydroxyadipyl-CoA (R06942, EC 4.2.1.17). Catalysed by 3-hydroxyacyl-CoA dehydrogenase / enoyl-CoA hydratase / 3-hydroxybutyryl-CoA epimerase: fadB (RvVAT039_21150).
(3S)-3-Hydroxyadipyl-CoA => 3-Oxoadipyl-CoA. (3S)-3-Hydroxyadipyl-CoA + NAD+ <=> 3-Oxoadipyl-CoA + NADH + H+ (R06941, EC 1.1.1.35). Catalysed by 3-hydroxyacyl-CoA dehydrogenase / enoyl-CoA hydratase / 3-hydroxybutyryl-CoA epimerase: fadB.
Cyclohexyl isocyanide => N-Cyclohexylformamide. N-Cyclohexylformamide <=> Cyclohexyl isocyanide + H2O (R05771, EC 4.2.1.103). Catalysed by cyclohexyl-isocyanide hydratase: RvVAT039_01740, RvVAT039_pl02010.
